A KEGG organism pathway
Organism: Thalassospira marina (Prokaryotes > Bacteria > Alphaproteobacteria > Thalassospira)
Derived from the reference map by orthology, which does not show that the pathway is active here.

Reactions
  3-Oxo-OPC8-CoA => OPC6-CoA. OPC6-CoA + Acetyl-CoA <=> CoA + 3-Oxo-OPC8-CoA (R07891, EC 2.3.1.16). Catalysed by acetyl-CoA acyltransferase: CSC3H3_18530.
  3-Oxo-OPC6-CoA => OPC4-CoA. OPC4-CoA + Acetyl-CoA <=> CoA + 3-Oxo-OPC6-CoA (R07895, EC 2.3.1.16). Catalysed by acetyl-CoA acyltransferase: CSC3H3_18530.
  3-Oxo-OPC4-CoA => (+)-7-Isojasmonic acid CoA. (+)-7-Isojasmonic acid CoA + Acetyl-CoA <=> CoA + 3-Oxo-OPC4-CoA (R07899, EC 2.3.1.16). Catalysed by acetyl-CoA acyltransferase: CSC3H3_18530.

The pathway described above: alpha-Linolenic acid metabolism - Thalassospira marina
KEGG pathway thac00592
Class: Metabolism > Lipid metabolism
